Biotin biosynthesis in Flavobacterium aquatile LMG 4008 = ATCC 11947

Class: Cofactor biosynthesis. Proteins placed by automatic annotation (unreviewed entries).

Sub-pathway: 7,8-diaminononanoate from 8-amino-7-oxononanoate (SAM route)
Step 1 of 1: adenosylmethionine--8-amino-7-oxononanoate transaminase (EC 2.6.1.62). Genes: bioA (LG45_04845, A0A095SWB9)
  (8S)-8-amino-7-oxononanoate + S-adenosyl-L-methionine = S-adenosyl-4-methylsulfanyl-2-oxobutanoate + (7R,8S)-7,8-diammoniononanoate [RHEA:16861]

Sub-pathway: biotin from 7,8-diaminononanoate
Step 1 of 2: dethiobiotin synthase (EC 6.3.3.3). Genes: bioD (LG45_04835, A0A095SX87)
  (7R,8S)-7,8-diammoniononanoate + CO2 + ATP = (4R,5S)-dethiobiotin + ADP + phosphate + 3 H(+) [RHEA:15805]
  (7R,8S)-8-amino-7-(carboxyamino)nonanoate + ATP = (4R,5S)-dethiobiotin + ADP + phosphate + H(+) [RHEA:63684]
Step 2 of 2: biotin synthase (EC 2.8.1.6). Genes: bioB (LG45_04875, A0A095SWC6)
  (4R,5S)-dethiobiotin + (sulfur carrier)-SH + 2 reduced [2Fe-2S]-[ferredoxin] + 2 S-adenosyl-L-methionine = (sulfur carrier)-H + biotin + 2 5'-deoxyadenosine + 2 L-methionine + 2 oxidized [2Fe-2S]-[ferredoxin] [RHEA:22060]
